NAD(+) biosynthesis in Planotetraspora mira

Class: Cofactor biosynthesis. Proteins placed by automatic annotation (unreviewed entries).

Sub-pathway: iminoaspartate from L-aspartate (oxidase route)
Step 1 of 1: L-aspartate oxidase (EC 1.4.3.16); nicotinate-nucleotide diphosphorylase (carboxylating) (EC 2.4.2.19). Genes: Pmi06nite_46520 (A0A8J3TQH0)
  L-aspartate + O2 = iminosuccinate + H2O2 [RHEA:25876]
  nicotinate beta-D-ribonucleotide + CO2 + diphosphate = quinolinate + 5-phospho-alpha-D-ribose 1-diphosphate + 2 H(+) [RHEA:12733]

Sub-pathway: nicotinate D-ribonucleotide from nicotinate
Step 1 of 1: nicotinate phosphoribosyltransferase (EC 6.3.4.21). Genes: Pmi06nite_44010 (A0A8J3TUY8)
  5-phospho-alpha-D-ribose 1-diphosphate + nicotinate + ATP + H2O = nicotinate beta-D-ribonucleotide + ADP + phosphate + diphosphate [RHEA:36163]

Sub-pathway: deamido-NAD(+) from nicotinate D-ribonucleotide
Step 1 of 1: nicotinate-nucleotide adenylyltransferase (EC 2.7.7.18). Genes: nadD (Pmi06nite_12220, A0A8J3TV41)
  nicotinate beta-D-ribonucleotide + ATP + H(+) = deamido-NAD(+) + diphosphate [RHEA:22860]

Sub-pathway: NAD(+) from deamido-NAD(+) (L-Gln route)
Step 1 of 1: NAD(+) synthase (glutamine-hydrolyzing) (EC 6.3.5.1). Genes: nadE (Pmi06nite_03650, A0A8J3TIA1)
  deamido-NAD(+) + L-glutamine + ATP + H2O = L-glutamate + AMP + diphosphate + NAD(+) + H(+) [RHEA:24384]

Sub-pathway: NAD(+) from deamido-NAD(+) (ammonia route)
Step 1 of 1: NAD(+) synthase (EC 6.3.1.5). Genes: Pmi06nite_20810 (A0A8J3X6C2)
  deamido-NAD(+) + NH4(+) + ATP = AMP + diphosphate + NAD(+) + H(+) [RHEA:21188]

Sub-pathway: quinolinate from L-kynurenine
Step 2 of 3: kynureninase (EC 3.7.1.3). Genes: kynU_2 (Pmi06nite_46870, A0A8J3U1S4), kynU_1 (Pmi06nite_36410, A0A8J3X7T4)
  3-hydroxy-L-kynurenine + H2O = 3-hydroxyanthranilate + L-alanine + H(+) [RHEA:25143]
  L-kynurenine + H2O = anthranilate + L-alanine + H(+) [RHEA:16813]

Sub-pathway: quinolinate from iminoaspartate
Step 1 of 1: quinolinate synthase (EC 2.5.1.72). Genes: nadA (Pmi06nite_03260, A0A8J3X4Q9)
  iminosuccinate + dihydroxyacetone phosphate = quinolinate + phosphate + 2 H2O + H(+) [RHEA:25888]

Not placed at a step:
Other members. Genes: Pmi06nite_20820 (A0A8J3X5L7)
